Organism: Vagococcus teuberi. Proteins placed by automatic annotation (unreviewed entries).

Sub-pathway: ppGpp from GTP
Step 1 of 2: GTP diphosphokinase (EC 2.7.6.5). Genes: BHY08_09015 (A0A1J0A7Q5)
  GTP + ATP = guanosine 3'-diphosphate 5'-triphosphate + AMP [RHEA:22088]

Not placed at a step:
Other members. Genes: BHY08_08400 (A0A1J0A7E0)

Pathway: ppGpp biosynthesis (purine metabolism) in Vagococcus teuberi.
